# Nutrient uptake > sulfur assimilation

Organism: Tripterygium wilfordii
Source: MapMan bin assignment (PLAZA 5.0)

Nutrient uptake > sulfur assimilation > sulfate assimilation (12):
- TWI34G1644
- TWI36G0571
- TWI14G0342
- TWI09G1273
- TWI73G1078
- TWI38G0801
- TWI59G1184
- TWI56G0692
- TWI73G0019
- TWI38G2173
- TWI09G0994
- TWI60G1329

Nutrient uptake > sulfur assimilation > sulfite detoxification (2):
TWI36G1744, TWI56G0364

Identifier: 25.2
Parent bin: Nutrient uptake
Child terms with annotated genes: Nutrient uptake > sulfur assimilation > sulfate assimilation (12); Nutrient uptake > sulfur assimilation > sulfite detoxification (2)
